Pyridoxal 5'-phosphate biosynthesis in Bifidobacterium scaligerum

Class: Cofactor biosynthesis. Proteins placed by automatic annotation (unreviewed entries).

Member: pyridoxal 5'-phosphate synthase (glutamine hydrolyzing) (EC 4.3.3.6). Genes: pdxS (CUU80_07760, A0A2M9HPV4)
  aldehydo-D-ribose 5-phosphate + D-glyceraldehyde 3-phosphate + L-glutamine = pyridoxal 5'-phosphate + L-glutamate + phosphate + 3 H2O + H(+) [RHEA:31507]
Member: pyridoxal 5'-phosphate synthase (glutamine hydrolyzing) (EC 4.3.3.6); glutaminase (EC 3.5.1.2). Genes: pdxT (CUU80_07755, A0A2M9HPV3)
  aldehydo-D-ribose 5-phosphate + D-glyceraldehyde 3-phosphate + L-glutamine = pyridoxal 5'-phosphate + L-glutamate + phosphate + 3 H2O + H(+) [RHEA:31507]
  L-glutamine + H2O = L-glutamate + NH4(+) [RHEA:15889]
